MapMan bin: Protein translocation > chloroplast > inner envelope TIC translocation system > AAA-ATPase motor complex
Species: Cucumis sativus
Database: MapMan bin assignment (MapMan store resource 536)
Identifier: 23.1.3.4
Parent bin: Protein translocation > chloroplast > inner envelope TIC translocation system
Child terms with annotated genes: Protein translocation > chloroplast > inner envelope TIC translocation system > AAA-ATPase motor complex > FtsH12-FtsHi subcomplex (3); Protein translocation > chloroplast > inner envelope TIC translocation system > AAA-ATPase motor complex > regulatory component YCF2 (3); Protein translocation > chloroplast > inner envelope TIC translocation system > AAA-ATPase motor complex > malate dehydrogenase component (2)

Protein translocation > chloroplast > inner envelope TIC translocation system > AAA-ATPase motor complex > FtsH12-FtsHi subcomplex (3):
csav3_5g038890, csav3_6g013510, csav3_6g041690

Protein translocation > chloroplast > inner envelope TIC translocation system > AAA-ATPase motor complex > regulatory component YCF2 (3):
csav3_ung209000 yp_247643.1 yp_247661.1

Protein translocation > chloroplast > inner envelope TIC translocation system > AAA-ATPase motor complex > malate dehydrogenase component (2):
- csav3_1g002350
- csav3_7g028870
